# Alanine, aspartate and glutamate metabolism - Xanthomonas campestris pv. campestris ATCC 33913
KEGG pathway xcc00250
Organism: Xanthomonas campestris pv. campestris ATCC 33913 (Prokaryotes > Bacteria > other Gammaproteobacteria > Xanthomonas)
Projected from a reference pathway through KEGG orthologs, so not all of it need apply to this organism.
Class: Metabolism > Amino acid metabolism

Reactions
Succinate semialdehyde => Succinate. Succinate semialdehyde + NAD+ + H2O <=> Succinate + NADH + H+ (R00713, EC 1.2.1.16). Catalysed by succinate-semialdehyde dehydrogenase / glutarate-semialdehyde dehydrogenase: gabD (XCC2336).
Succinate semialdehyde => Succinate. Succinate semialdehyde + NADP+ + H2O <=> Succinate + NADPH + H+ (R00714, EC 1.2.1.16, 1.2.1.79). Catalysed by succinate-semialdehyde dehydrogenase / glutarate-semialdehyde dehydrogenase: gabD.
L-Glutamate <=> Ammonia + 2-Oxoglutarate. L-Glutamate + NAD+ + H2O <=> 2-Oxoglutarate + Ammonia + NADH + H+ (R00243, EC 1.4.1.2). Catalysed by glutamate dehydrogenase: XCC2365.
L-Glutamate <=> Ammonia + 2-Oxoglutarate. L-Glutamate + NADP+ + H2O <=> 2-Oxoglutarate + Ammonia + NADPH + H+ (R00248, EC 1.4.1.13). Catalysed by glutamate synthase (NADPH) large chain: gltB (XCC0032); glutamate synthase (NADPH) small chain: gltD (XCC0031).
L-Glutamine + 2-Oxoglutarate => L-Glutamate. 2 L-Glutamate + NADP+ <=> L-Glutamine + 2-Oxoglutarate + NADPH + H+ (R00114, EC 1.4.1.13). Catalysed by glutamate synthase (NADPH) large chain: gltB; glutamate synthase (NADPH) small chain: gltD.
L-Glutamate => L-Glutamine. ATP + L-Glutamate + Ammonia <=> ADP + Orthophosphate + L-Glutamine (R00253, EC 6.3.1.2). Catalysed by glutamine synthetase: glnA (XCC0185), glnA (XCC2346), glnA (XCC2348).
L-Glutamine => Ammonia + L-Glutamate. L-Glutamine + H2O <=> L-Glutamate + Ammonia (R00256, EC 6.3.5.5). Catalysed by carbamoyl-phosphate synthase large subunit: carB (XCC1843); carbamoyl-phosphate synthase small subunit: carA (XCC1841).
L-Glutamine => Carbamoyl phosphate. 2 ATP + L-Glutamine + HCO3- + H2O <=> 2 ADP + Orthophosphate + L-Glutamate + Carbamoyl phosphate (R00575, EC 6.3.5.5). Catalysed by carbamoyl-phosphate synthase large subunit: carB; carbamoyl-phosphate synthase small subunit: carA.
2-Oxoglutaramate => 2-Oxoglutarate. 2-Oxoglutaramate + H2O <=> 2-Oxoglutarate + Ammonia (R00269, EC 3.5.1.3). Catalysed by omega-amidase: XCC2217.
L-Glutamine => D-Glucosamine 6-phosphate. L-Glutamine + D-Fructose 6-phosphate <=> L-Glutamate + D-Glucosamine 6-phosphate (R00768, EC 2.6.1.16). Catalysed by glutamine---fructose-6-phosphate transaminase (isomerizing): glmS (XCC0569), glmS (XCC3411).
L-Glutamine => 5-Phosphoribosylamine. 5-Phosphoribosylamine + Diphosphate + L-Glutamate <=> L-Glutamine + 5-Phospho-alpha-D-ribose 1-diphosphate + H2O (R01072, EC 2.4.2.14). Catalysed by amidophosphoribosyltransferase: purF (XCC0953).
(S)-1-Pyrroline-5-carboxylate <=> L-Glutamate. (S)-1-Pyrroline-5-carboxylate + NAD+ + 2 H2O <=> L-Glutamate + NADH + H+ (R00707, EC 1.2.1.88). Catalysed by RHH-type transcriptional regulator, proline utilization regulon repressor / proline dehydrogenase / delta 1-pyrroline-5-carboxylate dehydrogenase: putA (XCC3835).
(S)-1-Pyrroline-5-carboxylate <=> L-Glutamate. (S)-1-Pyrroline-5-carboxylate + NADP+ + 2 H2O <=> L-Glutamate + NADPH + H+ (R00708, EC 1.2.1.88). Catalysed by RHH-type transcriptional regulator, proline utilization regulon repressor / proline dehydrogenase / delta 1-pyrroline-5-carboxylate dehydrogenase: putA.
L-Alanine <=> Pyruvate. L-Alanine + 2-Oxoglutarate <=> Pyruvate + L-Glutamate (R00258, EC 2.6.1.2). Catalysed by alanine-synthesizing transaminase: aspC (XCC3364).
2-Oxosuccinamate => Oxaloacetate. 2-Oxosuccinamate + H2O <=> Oxaloacetate + Ammonia (R00348, EC 3.5.1.3). Catalysed by omega-amidase: XCC2217.
L-Asparagine => L-Aspartate. L-Asparagine + H2O <=> L-Aspartate + Ammonia (R00485, EC 3.5.1.1). Catalysed by L-asparaginase: aspG (XCC0856); L-asparaginase / beta-aspartyl-peptidase: ansA (XCC0229).
L-Aspartate <=> L-Asparagine. ATP + L-Aspartate + L-Glutamine + H2O <=> AMP + Diphosphate + L-Asparagine + L-Glutamate (R00578, EC 6.3.5.4). Catalysed by asparagine synthase (glutamine-hydrolysing): asnB (XCC1388), wbpS (XCC1432).
L-Aspartate => N6-(1,2-Dicarboxyethyl)-AMP. GTP + IMP + L-Aspartate <=> GDP + Orthophosphate + N6-(1,2-Dicarboxyethyl)-AMP (R01135, EC 6.3.4.4). Catalysed by adenylosuccinate synthase: purA (XCC1053).
N6-(1,2-Dicarboxyethyl)-AMP => Fumarate. N6-(1,2-Dicarboxyethyl)-AMP <=> Fumarate + AMP (R01083, EC 4.3.2.2). Catalysed by adenylosuccinate lyase: purB (XCC1492).
L-Aspartate => N-Carbamoyl-L-aspartate. Carbamoyl phosphate + L-Aspartate <=> Orthophosphate + N-Carbamoyl-L-aspartate (R01397, EC 2.1.3.2). Catalysed by aspartate carbamoyltransferase catalytic subunit: pyrB (XCC2746).
L-Aspartate => N-(L-Arginino)succinate. ATP + L-Citrulline + L-Aspartate <=> AMP + Diphosphate + N-(L-Arginino)succinate (R01954, EC 6.3.4.5). Catalysed by argininosuccinate synthase: argG (XCC2247).
N-(L-Arginino)succinate => Fumarate. N-(L-Arginino)succinate <=> Fumarate + L-Arginine (R01086, EC 4.3.2.1). Catalysed by argininosuccinate lyase: argH (XCC2242).
